Regulon: Gorai.009G199300 targets (part 2 of 2)
Species: Gossypium raimondii
Database: PlantRegMap
Method: promoter scan with the factor's binding motif, no further support

Genes with the motif in their promoter, continued:
Gorai.001G115600, Gorai.004G097700, Gorai.008G024800, Gorai.001G267500, Gorai.001G207100, Gorai.008G275400, Gorai.002G255700, Gorai.013G098100, Gorai.004G225200, Gorai.008G105200, Gorai.007G164700, Gorai.008G153800, Gorai.009G198200, Gorai.010G159300, Gorai.009G441000, Gorai.009G296100, Gorai.N001500, Gorai.011G162300, Gorai.006G181900, Gorai.009G144000, Gorai.011G081700, Gorai.006G047900, Gorai.008G037600, Gorai.005G066900, Gorai.010G144600,
Gorai.007G204400, Gorai.010G175800, Gorai.013G145600, Gorai.009G376800, Gorai.005G237700, Gorai.011G140600, Gorai.006G113400, Gorai.002G082500, Gorai.011G159400, Gorai.009G220200, Gorai.004G018000, Gorai.006G164200, Gorai.007G196000, Gorai.006G049000, Gorai.009G101700, Gorai.005G233600, Gorai.007G263300, Gorai.013G049500, Gorai.009G305800, Gorai.008G165400, Gorai.002G118200, Gorai.009G061200, Gorai.006G157900, Gorai.008G134600, Gorai.011G211500,
Gorai.002G214100, Gorai.004G226200, Gorai.001G242100, Gorai.007G102300, Gorai.013G129200, Gorai.004G226900, Gorai.001G112200, Gorai.003G098500, Gorai.004G006700, Gorai.001G009800, Gorai.012G133100, Gorai.005G206500, Gorai.011G256100, Gorai.010G176200, Gorai.003G112300, Gorai.006G212600, Gorai.005G126700, Gorai.008G127700, Gorai.001G112600, Gorai.002G011800, Gorai.012G057800, Gorai.002G015500, Gorai.003G160600, Gorai.002G249400, Gorai.009G233400,
Gorai.012G003600, Gorai.010G202400, Gorai.009G200100, Gorai.009G270300, Gorai.005G231000, Gorai.003G099300, Gorai.013G083500, Gorai.011G133600, Gorai.004G068000, Gorai.009G191900, Gorai.005G049300, Gorai.005G217300, Gorai.006G087500, Gorai.009G161100, Gorai.006G008800, Gorai.004G161200, Gorai.002G220000, Gorai.005G084700, Gorai.005G265200, Gorai.008G080600, Gorai.006G013800, Gorai.010G126500, Gorai.013G149500, Gorai.007G222700, Gorai.002G132800,
Gorai.010G229100, Gorai.001G070700, Gorai.011G105400, Gorai.011G235300, Gorai.010G028400, Gorai.013G206900, Gorai.008G132000, Gorai.011G272800, Gorai.009G295500, Gorai.008G198800, Gorai.006G085400, Gorai.002G127900, Gorai.005G112400, Gorai.002G120600, Gorai.013G176500, Gorai.008G131700, Gorai.002G057500, Gorai.004G257200, Gorai.001G198900, Gorai.004G208800, Gorai.001G062300, Gorai.005G147300, Gorai.003G143800, Gorai.002G218000, Gorai.001G191000,
Gorai.009G123800, Gorai.007G038100, Gorai.009G105000, Gorai.001G184600, Gorai.010G003000, Gorai.001G191200, Gorai.005G259500, Gorai.013G159000, Gorai.013G117100, Gorai.008G103400, Gorai.013G042500, Gorai.005G075700, Gorai.002G082200, Gorai.009G303200, Gorai.008G087200, Gorai.010G019100, Gorai.004G073100, Gorai.009G288900, Gorai.001G229800, Gorai.004G160500, Gorai.009G032300, Gorai.003G167800, Gorai.009G027000, Gorai.013G239400, Gorai.013G109400,
Gorai.006G261600, Gorai.011G112000, Gorai.004G215200, Gorai.003G159600, Gorai.006G057100, Gorai.006G104400, Gorai.009G405500, Gorai.009G297600, Gorai.010G203600, Gorai.001G100300, Gorai.006G271800, Gorai.008G171600, Gorai.008G267600, Gorai.011G279900, Gorai.008G031000, Gorai.002G164100, Gorai.012G057600, Gorai.001G235800, Gorai.010G141300, Gorai.002G085500, Gorai.013G264500, Gorai.011G050200, Gorai.009G212200, Gorai.007G086400, Gorai.009G250700,
Gorai.002G228100, Gorai.001G169300, Gorai.011G283800, Gorai.001G147400, Gorai.013G213600, Gorai.002G249100, Gorai.013G080200, Gorai.006G008100, Gorai.004G210600, Gorai.009G190800, Gorai.002G227400, Gorai.010G244300, Gorai.001G177700, Gorai.009G061600, Gorai.013G124000, Gorai.007G143200, Gorai.007G337900, Gorai.009G034700, Gorai.009G044200, Gorai.011G256000, Gorai.001G241000, Gorai.007G003200, Gorai.007G046900, Gorai.010G054900, Gorai.009G407600,
Gorai.005G024900, Gorai.005G087300, Gorai.005G054000, Gorai.004G183200, Gorai.012G072600, Gorai.006G209400, Gorai.002G216900, Gorai.002G163600, Gorai.005G082800, Gorai.005G197500, Gorai.002G198900, Gorai.004G252000, Gorai.005G132500, Gorai.009G230700, Gorai.010G109700, Gorai.006G213100, Gorai.011G179000, Gorai.013G164700, Gorai.002G067900, Gorai.004G202800, Gorai.009G312100, Gorai.008G079700, Gorai.008G005500, Gorai.005G139000, Gorai.007G138000,
Gorai.011G282900, Gorai.008G270500, Gorai.011G182000, Gorai.007G169100, Gorai.009G109800, Gorai.004G272500, Gorai.006G244400, Gorai.013G179800, Gorai.001G136900, Gorai.009G037100, Gorai.002G199000, Gorai.007G092400, Gorai.009G300000, Gorai.006G104500, Gorai.009G172600, Gorai.004G285900, Gorai.008G266000, Gorai.013G259800, Gorai.008G254600, Gorai.009G431200, Gorai.013G093900, Gorai.012G143900, Gorai.009G173800, Gorai.009G033500, Gorai.007G043100,
Gorai.010G067700, Gorai.011G040200, Gorai.004G220800, Gorai.004G126400, Gorai.010G093700, Gorai.010G201300, Gorai.012G120700, Gorai.005G255200, Gorai.004G069600, Gorai.001G055600, Gorai.012G097000, Gorai.007G198900, Gorai.009G116600, Gorai.001G015100, Gorai.001G269100, Gorai.013G086000, Gorai.010G103600, Gorai.013G146100, Gorai.007G047800, Gorai.002G054400, Gorai.003G049700, Gorai.007G160300, Gorai.009G119900, Gorai.009G199800, Gorai.002G239400,
Gorai.006G088000, Gorai.009G103000, Gorai.003G095400, Gorai.013G142500, Gorai.008G282800, Gorai.009G281300, Gorai.007G340000, Gorai.010G047700, Gorai.007G205700, Gorai.005G203800, Gorai.013G042300, Gorai.002G087400, Gorai.001G015600, Gorai.007G265600, Gorai.011G199600, Gorai.001G141000, Gorai.009G009500, Gorai.007G300900, Gorai.010G076600, Gorai.009G433800, Gorai.005G255600, Gorai.007G117200, Gorai.004G288000, Gorai.005G262600, Gorai.007G319300,
Gorai.004G263700, Gorai.009G418400, Gorai.004G173900, Gorai.007G299700, Gorai.009G359000, Gorai.009G384300, Gorai.010G047100, Gorai.007G374800, Gorai.008G181200, Gorai.004G139400, Gorai.007G003000, Gorai.009G048800, Gorai.004G218200, Gorai.009G251300, Gorai.004G050400, Gorai.001G147900, Gorai.013G121100, Gorai.002G201200, Gorai.013G208900, Gorai.005G020700, Gorai.003G123100, Gorai.008G066800, Gorai.006G023800, Gorai.005G082700, Gorai.001G036800,
Gorai.008G283500, Gorai.005G073700, Gorai.009G262000, Gorai.008G046400, Gorai.007G003500, Gorai.006G239000, Gorai.003G026700, Gorai.012G015500, Gorai.004G241500, Gorai.012G038300, Gorai.007G286300, Gorai.008G088300, Gorai.001G103400, Gorai.010G014200, Gorai.004G220200, Gorai.013G206800, Gorai.006G064700, Gorai.001G213300, Gorai.005G066600, Gorai.002G193500, Gorai.009G053100, Gorai.004G114300, Gorai.003G130900, Gorai.006G109100, Gorai.010G058500,
Gorai.001G274600, Gorai.008G107400, Gorai.010G007200, Gorai.N000800, Gorai.011G196300, Gorai.011G265500, Gorai.004G277000, Gorai.008G203100, Gorai.011G147700, Gorai.004G245000, Gorai.006G222500, Gorai.003G159300, Gorai.001G129700, Gorai.002G069000, Gorai.003G142700, Gorai.008G280000, Gorai.009G001500, Gorai.001G121000, Gorai.006G155300, Gorai.007G150100, Gorai.003G036200, Gorai.011G009900, Gorai.009G125800, Gorai.008G002300, Gorai.009G030200,
Gorai.013G229400, Gorai.009G154400, Gorai.012G157200, Gorai.011G284300, Gorai.011G124500, Gorai.005G255300, Gorai.009G396800, Gorai.011G038600, Gorai.007G014900, Gorai.004G106400, Gorai.009G382300, Gorai.003G166200, Gorai.011G209800, Gorai.001G026600, Gorai.002G151400, Gorai.004G031000, Gorai.005G057000, Gorai.001G181500, Gorai.009G327800, Gorai.010G095300, Gorai.011G284500, Gorai.010G153200, Gorai.008G148900, Gorai.008G183700, Gorai.003G097600,
Gorai.001G068700, Gorai.010G077400, Gorai.001G034700, Gorai.011G227600, Gorai.007G205500, Gorai.011G113200, Gorai.009G142500, Gorai.013G022700, Gorai.003G186900, Gorai.009G289000, Gorai.003G072400, Gorai.002G256300, Gorai.012G172700, Gorai.007G364000, Gorai.004G079200, Gorai.008G254100, Gorai.005G114100, Gorai.011G045700, Gorai.013G255600, Gorai.005G177200, Gorai.007G010600, Gorai.002G137100, Gorai.007G188800, Gorai.013G272000, Gorai.009G332200,
Gorai.004G029600, Gorai.008G272100, Gorai.002G008300, Gorai.002G167700, Gorai.004G163800, Gorai.005G006900, Gorai.008G278400, Gorai.003G064400, Gorai.009G104100, Gorai.004G002200, Gorai.003G178800, Gorai.010G234800, Gorai.008G292800, Gorai.001G243900, Gorai.006G259600, Gorai.005G087200, Gorai.004G075500, Gorai.008G254400, Gorai.010G171500, Gorai.010G044000, Gorai.008G269900, Gorai.004G020100, Gorai.009G151700, Gorai.006G232600, Gorai.009G201900,
Gorai.008G242700, Gorai.004G070800, Gorai.011G267000, Gorai.008G236800, Gorai.005G113500, Gorai.007G097000, Gorai.004G180000, Gorai.008G227100, Gorai.005G102400, Gorai.002G023000, Gorai.004G203900, Gorai.012G173700, Gorai.007G173700, Gorai.011G133800, Gorai.009G428100, Gorai.013G132000, Gorai.009G413300, Gorai.001G252100, Gorai.004G015300, Gorai.001G236600, Gorai.004G193700, Gorai.006G071700, Gorai.001G179300, Gorai.007G063400, Gorai.010G076700,
Gorai.004G263800, Gorai.005G250600, Gorai.005G110000, Gorai.010G134400, Gorai.010G046800, Gorai.002G101200, Gorai.006G255900, Gorai.011G268700, Gorai.011G023400, Gorai.002G249800, Gorai.002G081000, Gorai.009G420200, Gorai.011G041800, Gorai.009G182100, Gorai.002G066400, Gorai.008G048100, Gorai.004G265200, Gorai.009G098700, Gorai.011G212400, Gorai.013G066700, Gorai.008G189000, Gorai.006G031700, Gorai.007G002600, Gorai.002G074400, Gorai.001G151000,
Gorai.005G078500, Gorai.005G242000, Gorai.012G114300, Gorai.010G219700, Gorai.002G207300, Gorai.008G129500, Gorai.003G093100, Gorai.007G122700, Gorai.010G141400, Gorai.009G123900, Gorai.012G064600, Gorai.003G036000, Gorai.004G163100, Gorai.008G229700, Gorai.008G100600, Gorai.010G029600, Gorai.009G434600, Gorai.006G264200, Gorai.009G162800, Gorai.011G191300, Gorai.002G208900, Gorai.011G235400, Gorai.002G118400, Gorai.003G019100, Gorai.006G074200,
Gorai.001G122200, Gorai.011G126900, Gorai.007G333600, Gorai.011G266800, Gorai.006G156800, Gorai.008G092300, Gorai.002G083100, Gorai.007G163000, Gorai.006G174000, Gorai.010G243500, Gorai.003G098300, Gorai.002G111600, Gorai.012G068200, Gorai.008G019300, Gorai.001G249700, Gorai.012G118700, Gorai.008G228600, Gorai.009G297700, Gorai.010G178200, Gorai.009G253100, Gorai.011G222700, Gorai.012G064300, Gorai.013G260900, Gorai.013G040500, Gorai.006G198500,
Gorai.005G004000, Gorai.013G163300, Gorai.009G273800, Gorai.013G256700, Gorai.009G262200, Gorai.001G105100, Gorai.011G194100, Gorai.011G233800, Gorai.001G111400, Gorai.005G211200, Gorai.008G058300, Gorai.004G084600, Gorai.005G065800, Gorai.002G183500, Gorai.004G078400, Gorai.007G110800, Gorai.009G013800, Gorai.009G035700, Gorai.002G039500, Gorai.007G348300, Gorai.007G321900, Gorai.011G189600, Gorai.009G367900, Gorai.009G138600, Gorai.007G215500,
Gorai.006G201200, Gorai.004G058100, Gorai.002G101100, Gorai.004G028600, Gorai.003G025500, Gorai.008G274800, Gorai.001G198100, Gorai.001G216300, Gorai.013G011400, Gorai.008G137500, Gorai.012G072200, Gorai.001G011900, Gorai.011G190700, Gorai.008G012800, Gorai.007G088700, Gorai.013G176100, Gorai.004G010100, Gorai.006G176200, Gorai.011G222500, Gorai.010G203700, Gorai.009G114200, Gorai.009G204500, Gorai.007G222800, Gorai.009G210300, Gorai.002G268400,
Gorai.007G157300, Gorai.003G149100, Gorai.008G262200, Gorai.008G211600, Gorai.006G075500, Gorai.008G074200, Gorai.001G003600, Gorai.008G296300, Gorai.011G046500, Gorai.011G059100, Gorai.008G112800, Gorai.007G137500, Gorai.008G214000, Gorai.006G107300, Gorai.003G030500, Gorai.001G010500, Gorai.002G139200, Gorai.006G162700, Gorai.008G262800, Gorai.012G039000, Gorai.009G224000, Gorai.005G077100, Gorai.009G417500, Gorai.008G205700, Gorai.008G086600,
Gorai.005G234900, Gorai.004G021100, Gorai.004G246800, Gorai.004G060600, Gorai.005G079400, Gorai.010G199100, Gorai.008G090000, Gorai.011G118900, Gorai.008G149400, Gorai.011G012100, Gorai.013G053200, Gorai.007G118200, Gorai.004G077100, Gorai.007G016900, Gorai.005G130900, Gorai.007G359300, Gorai.N002200, Gorai.007G003100, Gorai.009G128000, Gorai.002G182600, Gorai.013G235000, Gorai.009G208400, Gorai.013G125800, Gorai.002G125100, Gorai.013G264900,
Gorai.012G083500, Gorai.001G091100, Gorai.010G131400, Gorai.011G129000, Gorai.005G268800, Gorai.008G258000, Gorai.001G028100, Gorai.009G390300, Gorai.007G255800, Gorai.002G230900, Gorai.012G092600, Gorai.010G036600, Gorai.002G183700, Gorai.013G126100, Gorai.004G237600, Gorai.011G213700, Gorai.008G272300, Gorai.007G113600, Gorai.010G056000, Gorai.008G136200, Gorai.012G029400, Gorai.002G069500, Gorai.009G043000, Gorai.013G027800, Gorai.005G208300,
Gorai.002G228500, Gorai.006G031300, Gorai.008G136800, Gorai.012G184200, Gorai.007G152600, Gorai.008G005000, Gorai.002G181900, Gorai.007G021600, Gorai.010G047300, Gorai.004G263200, Gorai.008G147900, Gorai.010G014300, Gorai.005G127300, Gorai.005G057600, Gorai.007G072300, Gorai.013G039300, Gorai.005G096000, Gorai.004G232000, Gorai.011G150700, Gorai.004G067900, Gorai.011G048100, Gorai.007G117000, Gorai.005G045100, Gorai.007G010500, Gorai.009G046800,
Gorai.012G063600, Gorai.013G038500, Gorai.011G292400, Gorai.010G214800, Gorai.011G044900, Gorai.009G151000, Gorai.007G263800, Gorai.004G178000, Gorai.010G092900, Gorai.008G192500, Gorai.002G063500, Gorai.009G152800, Gorai.005G201300, Gorai.005G060800, Gorai.007G247500, Gorai.007G179700, Gorai.001G204500, Gorai.003G186500, Gorai.005G065700, Gorai.009G319700, Gorai.009G183200, Gorai.010G130800, Gorai.009G220300, Gorai.009G216000, Gorai.009G188200,
Gorai.013G061600, Gorai.011G175700, Gorai.007G089800, Gorai.013G112900, Gorai.008G068700, Gorai.006G162300, Gorai.009G337200, Gorai.002G174100, Gorai.001G267200, Gorai.005G144000, Gorai.008G215300, Gorai.011G049600, Gorai.013G037300, Gorai.009G088300, Gorai.010G204500, Gorai.006G179800, Gorai.002G243800, Gorai.012G082900, Gorai.011G091900, Gorai.013G104200, Gorai.009G106500, Gorai.010G243300, Gorai.001G187000, Gorai.002G099100, Gorai.003G128400,
Gorai.012G044200, Gorai.007G028800, Gorai.013G225800, Gorai.007G024500, Gorai.005G175900, Gorai.002G119500, Gorai.008G018200, Gorai.010G110000, Gorai.006G017400, Gorai.013G025700, Gorai.010G061000, Gorai.002G073700, Gorai.005G138800, Gorai.004G077600, Gorai.002G225200, Gorai.006G079300, Gorai.002G020700, Gorai.007G101600, Gorai.011G093400, Gorai.013G000900, Gorai.004G194500, Gorai.007G279300, Gorai.009G142800, Gorai.002G195300, Gorai.002G254700,
Gorai.008G133200, Gorai.013G099200, Gorai.004G058600, Gorai.005G179400, Gorai.010G051600, Gorai.004G153100, Gorai.003G019700, Gorai.003G147900, Gorai.009G410300, Gorai.005G111800, Gorai.002G082900, Gorai.013G115700, Gorai.001G045700, Gorai.001G070300, Gorai.005G192000, Gorai.009G064100, Gorai.011G002600, Gorai.013G046500, Gorai.N003500, Gorai.007G128100, Gorai.004G181500, Gorai.007G173300, Gorai.006G198300, Gorai.009G125300, Gorai.002G094300,
Gorai.009G055400, Gorai.008G053700, Gorai.008G195300, Gorai.006G233600, Gorai.006G183600, Gorai.007G131200, Gorai.002G025500, Gorai.004G097200, Gorai.001G005800, Gorai.007G258400, Gorai.013G090100, Gorai.009G006100, Gorai.008G165800, Gorai.012G154900, Gorai.002G054300, Gorai.003G008300, Gorai.006G140600, Gorai.011G220400, Gorai.007G342400, Gorai.009G153000, Gorai.013G158700, Gorai.013G048400, Gorai.007G011900, Gorai.013G017900, Gorai.005G097800,
Gorai.004G276000, Gorai.002G223900, Gorai.001G055700, Gorai.002G223600, Gorai.011G063600, Gorai.006G061000, Gorai.004G004700, Gorai.013G027100, Gorai.011G122400, Gorai.007G113000, Gorai.002G118100, Gorai.008G233800, Gorai.001G239600, Gorai.002G259000, Gorai.003G143200, Gorai.005G025100, Gorai.001G177500, Gorai.009G134300, Gorai.006G101400, Gorai.005G105400, Gorai.008G061800, Gorai.002G245300, Gorai.011G283500, Gorai.006G201400, Gorai.001G267900,
Gorai.001G052700, Gorai.010G051900, Gorai.007G342800, Gorai.001G240700, Gorai.010G079600, Gorai.004G032400, Gorai.013G034700, Gorai.007G184600, Gorai.005G079200, Gorai.004G211600, Gorai.005G113000, Gorai.005G196900, Gorai.006G188200, Gorai.009G200500, Gorai.002G143900, Gorai.013G248900, Gorai.007G156700, Gorai.001G011300, Gorai.008G091700, Gorai.003G015800, Gorai.006G150300, Gorai.012G066100, Gorai.007G309700, Gorai.007G009200, Gorai.009G392700,
Gorai.010G219500, Gorai.010G240000, Gorai.004G267800, Gorai.013G023200, Gorai.013G174900, Gorai.001G134600, Gorai.010G205500, Gorai.005G038200, Gorai.004G040600, Gorai.012G144500, Gorai.011G109100, Gorai.005G076300, Gorai.009G419300, Gorai.004G049800, Gorai.003G075800, Gorai.002G198600, Gorai.007G105500, Gorai.N015100, Gorai.013G096500, Gorai.012G065500, Gorai.004G087100, Gorai.001G232500, Gorai.013G023000, Gorai.013G260400, Gorai.011G120900,
Gorai.011G276700, Gorai.007G056900, Gorai.006G066800, Gorai.006G052600, Gorai.012G120200, Gorai.003G033100, Gorai.012G007800, Gorai.009G175800, Gorai.011G195700, Gorai.005G209300, Gorai.010G162400, Gorai.007G321600, Gorai.001G107000, Gorai.009G150800, Gorai.011G114900, Gorai.007G283000, Gorai.006G242600, Gorai.004G283200, Gorai.007G107600, Gorai.001G064600, Gorai.004G235500
